XMP biosynthesis via salvage pathway in Lachnospira eligens ATCC 27750

Class: Purine metabolism. Proteins placed by automatic annotation (unreviewed entries).

Sub-pathway: XMP from xanthine
Step 1 of 1: xanthine phosphoribosyltransferase (EC 2.4.2.22). Genes: xpt (EUBELI_01491, C4Z2A8)
  XMP + diphosphate = xanthine + 5-phospho-alpha-D-ribose 1-diphosphate [RHEA:10800]
